Dimethylallyl diphosphate biosynthesis in Homoserinimonas hongtaonis

Class: Isoprenoid biosynthesis. Proteins placed by automatic annotation (unreviewed entries).

Sub-pathway: dimethylallyl diphosphate from (2E)-4-hydroxy-3-methylbutenyl diphosphate
Step 1 of 1: 4-hydroxy-3-methylbut-2-enyl diphosphate reductase (EC 1.17.7.4). Genes: ispH (DF220_04775, A0A2U1T3V0)
  dimethylallyl diphosphate + 2 oxidized [2Fe-2S]-[ferredoxin] + H2O = (2E)-4-hydroxy-3-methylbut-2-enyl diphosphate + 2 reduced [2Fe-2S]-[ferredoxin] + 2 H(+) [RHEA:24825]
  isopentenyl diphosphate + 2 oxidized [2Fe-2S]-[ferredoxin] + H2O = (2E)-4-hydroxy-3-methylbut-2-enyl diphosphate + 2 reduced [2Fe-2S]-[ferredoxin] + 2 H(+) [RHEA:24488]

Sub-pathway: dimethylallyl diphosphate from isopentenyl diphosphate
Step 1 of 1: isopentenyl-diphosphate Delta-isomerase (EC 5.3.3.2). Genes: idi (DF220_07760, A0A2U1T1I1)
  isopentenyl diphosphate = dimethylallyl diphosphate [RHEA:23284]
